Pathway: beta-Lactam resistance - Melittangium boletus
KEGG pathway mbd01501
Organism: Melittangium boletus (Prokaryotes > Bacteria > Myxococcota > Melittangium)
Projected from a reference pathway through KEGG orthologs, so not all of it need apply to this organism.
Only part of this genome's gene assignments is listed here.
Class: Human Diseases > Drug resistance: antimicrobial

Interactions and regulation (reference wiring, genes placed by orthology)
- MEBOL_001752 [bla2] inhibits beta-Lactam antibiotics.
- beta-Lactam antibiotics inhibits MEBOL_001604 [mrcA]/MEBOL_005548 [mrcA], MEBOL_000586 [mrdA], MEBOL_001271 [ftsI] and MEBOL_005172 [acrB].
- beta-Lactam antibiotics indirectly activates MEBOL_005349 [oppB].
- MEBOL_005349 [oppB] indirectly activates MEBOL_000739 [nagZ] group (MEBOL_000739 [nagZ], MEBOL_002372 [nagZ], MEBOL_003679 [nagZ], MEBOL_004499 [nagZ]).

Genes
- MEBOL_000739: beta-hexosaminidase [K01207; EC 3.2.1.52]
- MEBOL_002372: glycoside hydrolase family 3 [K01207; EC 3.2.1.52]
- MEBOL_003679: beta-hexosaminidase [K01207; EC 3.2.1.52]
- MEBOL_004499: beta-glucosidase [K01207; EC 3.2.1.52]
- MEBOL_001271: hypothetical protein [K03587; EC 3.4.16.4]
- MEBOL_001604: multimodular transpeptidase-transglycosylase [K05366; EC 2.4.99.28, 3.4.16.4]
- MEBOL_005548: penicillin-binding protein [K05366; EC 2.4.99.28, 3.4.16.4]
- MEBOL_000586: hypothetical protein [K05515; EC 3.4.16.4]
- MEBOL_005349: peptide ABC transporter permease [K15581]
- MEBOL_001752: subclass B1 metallo-beta-lactamase [K17837; EC 3.5.2.6]
- MEBOL_005172: RND efflux system, inner membrane transporter CmeB [K18138]
